Target: Klhl2
Organism: Rattus norvegicus (translated from human by orthology)
Identifier: F1LZF0
Protein name: Kelch-like protein 2

Regulation collected from pathway and interaction resources:
1. A0A0G2JSI8 regulates transcription of Klhl2 [HTRIdb; PMID 20610535]
2. Foxp3 regulates transcription of Klhl2 [HTRIdb; PMID 20554955]
3. Binding partners, no direction known: A0A8I5ZVM9 [HINT, HuRI, IntAct; PMID 30190310, 33961781, 32296183]; A0A8I6A5Z4 [HINT, IntAct; PMID 33961781, 32296183]; Bcam [HINT, IntAct; PMID 25910212, 25416956]; Clk2 [HuRI, IntAct; PMID 25416956, 32296183]; Cul3 [HINT, IntAct; PMID 30190310, 33961781, 34591642, 25416956, 31515488]; D4AAG0 [HuRI, IntAct; PMID 25416956, 31515488, 32296183]; Klhl12 [HINT, HPRD, HuRI, IntAct, SPIKE; PMID 30190310, 33961781, 16189514, 21516116, 32296183, 16713569]; Klhl2 [HINT, HuRI, IntAct; PMID 10397770, 23349464, 24641320, 25416956, 31515488, 32296183]